Organism: Microbulbifer agarilyticus GP101, genome GCF_001999945.1 (Gammaproteobacteria); 1 of 12 orthologous groups of one pathway present.

- TadD, Flp/Tad pilus assembly pilotin TadD, contains TPR repeats (COG5010): Mag101_RS02105 (WP_077400123.1, 527 aa), Mag101_RS03185 (WP_077400702.1, 880 aa), Mag101_RS04535 (WP_077401413.1, 652 aa), Mag101_RS08410 (WP_077403433.1, 426 aa)
Not found in this genome: CpaA (COG4960), CpaB (COG3745), CpaC (COG4964), CpaE (COG4963), CpaF (COG4962), Flp (COG3847), RcpB (COG6008), TadB (COG4965), TadC (COG2064), TadE (COG4961), TadF (COG6007)

Pathway or system: Flp/Tad pili.
